Pathway: Homologous recombination - Streptomyces nojiriensis
KEGG pathway snf03440
Organism: Streptomyces nojiriensis (Prokaryotes > Bacteria > Actinomycetota > Streptomyces)
Projected from a reference pathway through KEGG orthologs, so not all of it need apply to this organism.
Only part of this genome's gene assignments is listed here.
Class: Genetic Information Processing > Replication and repair

Homologous recombination (HR) is essential for the accurate repair of DNA double-strand breaks (DSBs), potentially lethal lesions. HR takes place in the late S-G2 phase of the cell cycle and involves the generation of a single-stranded region of DNA, followed by strand invasion, formation of a Holliday junction, DNA synthesis using the intact strand as a template, branch migration and resolution. It is investigated that RecA/Rad51 family proteins play a central role. The breast cancer susceptibility protein Brca2 and the RecQ helicase BLM (Bloom syndrome mutated) are tumor suppressors that maintain genome integrity, at least in part, through HR.

Genes
pnp (JYK04_06133): Polyribonucleotide nucleotidyltransferase [K00962; EC 2.7.7.8]
ruvC (JYK04_02178): Crossover junction endodeoxyribonuclease RuvC [K01159; EC 3.1.21.10]
dnaB_1 (JYK04_04364): Replicative DNA helicase [K02314; EC 5.6.2.3]
dnaG (JYK04_03142): DNA primase [K02316; EC 2.7.7.101]
polA_1 (JYK04_02635): DNA polymerase I [K02335; EC 2.7.7.7]
dnaE1 (JYK04_02742): DNA polymerase III subunit alpha [K02337; EC 2.7.7.7]
griR (JYK04_04395): Beta sliding clamp GriR [K02338; EC 2.7.7.7]
JYK04_03201: hypothetical protein [K02340; EC 2.7.7.7]
dnaX_2 (JYK04_04763): DNA polymerase III subunit gamma\/tau [K02341; EC 2.7.7.7]
polC_1 (JYK04_02196): DNA polymerase III PolC-type [K02342; EC 2.7.7.7]
polC_2 (JYK04_02507): DNA polymerase III PolC-type [K02342; EC 2.7.7.7]
polC_3 (JYK04_06478): DNA polymerase III PolC-type [K02342; EC 2.7.7.7]
dnaX_1 (JYK04_04240): DNA polymerase III subunit gamma\/tau [K02343; EC 2.7.7.7]
ssb1 (JYK04_03311): single-strand DNA-binding protein [K03111]
ssb2 (JYK04_04368): single-strand DNA-binding protein [K03111]
sbcC (JYK04_01941): DNA repair protein SbcC/Rad50 [K03546]
sbcD (JYK04_01942): DNA repair protein SbcD/Mre11 [K03547]
ruvB (JYK04_02176): Holliday junction ATP-dependent DNA helicase RuvB [K03551; EC 5.6.2.4]
recA (JYK04_06172): recombination protein RecA [K03553]
recX (JYK04_06173): regulatory protein [K03565]
recD2_2 (JYK04_03367): ATP-dependent RecD-like DNA helicase [K03581; EC 3.1.11.5]
recO (JYK04_03170): DNA repair protein RecO (recombination protein O) [K03584]
recF_1 (JYK04_04397): DNA replication and repair protein RecF [K03629]
recN (JYK04_02446): DNA repair protein RecN (Recombination protein N) [K03631]
recQ_1 (JYK04_06223): ATP-dependent DNA helicase RecQ [K03654; EC 5.6.2.4]
recQ_2 (JYK04_07432): ATP-dependent DNA helicase RecQ [K03654; EC 5.6.2.4]
recG (JYK04_05970): ATP-dependent DNA helicase RecG [K03655; EC 5.6.2.4]
uvrD1_2 (JYK04_05194): ATP-dependent DNA helicase UvrD1 [K03657; EC 5.6.2.4]
uvrD1_3 (JYK04_05540): ATP-dependent DNA helicase UvrD1 [K03657; EC 5.6.2.4]
uvrD2_1 (JYK04_05544): ATP-dependent DNA helicase UvrD2 [K03657; EC 5.6.2.4]
priA_1 (JYK04_02132): putative primosomal protein N' [K04066; EC 5.6.2.4]
recR (JYK04_04705): recombination protein RecR [K06187]
